# Redox homeostasis > enzymatic reactive oxygen scavenging > superoxide dismutase activities > manganese superoxide dismutase (MSD)

Organism: Oryza sativa ssp. japonica
Source: MapMan bin assignment (PLAZA 5.0)

Genes assigned to this bin (1):
- LOC4338417 (superoxide dismutase [Mn], mitochondrial-like)

Identifier: 10.2.1.2
Parent bin: Redox homeostasis > enzymatic reactive oxygen scavenging > superoxide dismutase activities
